A KEGG organism pathway
Organism: Mandrillus leucophaeus (drill) (Eukaryotes > Animals > Mammals > Primates)
The steps and any description are KEGG's general ones. This genome's genes are matched to them by orthology.

Interactions and regulation (reference wiring, genes placed by orthology)
Key: -> activation, -| inhibition, => induced expression, =| repressed expression, --- binding, -+- dissociation, ..> indirect effect, -/- lost interaction, ... state change.
105531108 [MHC2] group (105531108 [MHC2], 105531110 [MHC2], 105531112 [MHC2], 105531113 [MHC2], 105531120 [MHC2], 105531121 [MHC2], 105536146 [MHC2], 105536147 [MHC2], 105536148 [MHC2], 105536618 [MHC2], 105537163 [MHC2], 105537709 [MHC2], 105537711 [MHC2], 105537712 [MHC2], 105540228 [MHC2], 105540229 [MHC2], 105540230 [MHC2], 105540670 [MHC2], 105553177 [MHC2]) -> 105533563 [TRBV] group (105533563 [TRBV], 105546604 [TRBV], 105546662 [TRBV], 105546668 [TRBV])
CD40LG -> CD40
105532929 [IGH] group (105532929 [IGH], 105532934 [IGH], 105535254 [IGH], 105535256 [IGH], 105536925 [IGH], 105537275 [IGH], 105537413 [IGH], 105538227 [IGH], 105548664 [IGH]) --- FCER1A/MS4A2/FCER1G

Genes
TNF (105554159): tumor necrosis factor [K03156]
CD40 (105542289): tumor necrosis factor receptor superfamily member 5 isoform X1 [K03160]
CD40LG (105549761): CD40 ligand isoform X1 [K03161]
IL3 (105531358): interleukin-3 [K04736]
IL5 (105531349): interleukin-5 [K05428]
IL4 (105531344): interleukin-4 isoform X1 [K05430]
IL9 (105531300): interleukin 9 [K05432]
IL13 (105531346): interleukin 13 [K05435]
IL10 (105554609): interleukin 10 [K05443]
105531108: HLA class II histocompatibility antigen, DP alpha 1 chain [K06752]
105531110: HLA class II histocompatibility antigen, DO alpha chain isoform X1 [K06752]
105531112: HLA class II histocompatibility antigen, DM beta chain isoform X1 [K06752]
105531113: HLA class II histocompatibility antigen, DM alpha chain isoform X1 [K06752]
105531120: HLA class II histocompatibility antigen, DO beta chain [K06752]
105531121: HLA class II histocompatibility antigen, DP alpha 1 chain-like [K06752]
105536146: HLA class II histocompatibility antigen, DRB1-15 beta chain isoform X1 [K06752]
105536147: HLA class II histocompatibility antigen, DRB1-4 beta chain-like [K06752]
105536148: HLA class II histocompatibility antigen, DR beta 3 chain-like [K06752]
105536618: mamu class II histocompatibility antigen, DR alpha chain isoform X1 [K06752]
105537163: HLA class II histocompatibility antigen, DP beta 1 chain-like [K06752]
105537709: HLA class II histocompatibility antigen, DQ alpha 2 chain [K06752]
105537711: HLA class II histocompatibility antigen, DRB1-1 beta chain isoform X1 [K06752]
105537712: HLA class II histocompatibility antigen, DQ beta 1 chain-like [K06752]
105540228: HLA class II histocompatibility antigen, DP beta 1 chain isoform X1 [K06752]
105540229: HLA class II histocompatibility antigen, DP alpha 1 chain-like [K06752]
105540230: LOW QUALITY PROTEIN: RLA class II histocompatibility antigen, DP alpha-1 chain-like [K06752]
105540670: HLA class II histocompatibility antigen, DQ beta 1 chain isoform X1 [K06752]
105553177: HLA class II histocompatibility antigen, DQ alpha 1 chain isoform X1 [K06752]
105532929: putative V-set and immunoglobulin domain-containing-like protein IGHV4OR15-8 [K06856]
105532934: uncharacterized protein LOC105532934 [K06856]
105535254: putative V-set and immunoglobulin domain-containing-like protein IGHV4OR15-8 [K06856]
105535256: LOW QUALITY PROTEIN: uncharacterized protein LOC105535256 [K06856]
105536925: putative V-set and immunoglobulin domain-containing-like protein IGHV4OR15-8 [K06856]
105537275: putative V-set and immunoglobulin domain-containing-like protein IGHV4OR15-8 [K06856]
105537413: uncharacterized protein LOC105537413 [K06856]
105538227: putative V-set and immunoglobulin domain-containing-like protein IGHV4OR15-8 [K06856]
105548664: putative V-set and immunoglobulin domain-containing-like protein IGHV4OR15-8 [K06856]
FCER1G (105536720): high affinity immunoglobulin epsilon receptor subunit gamma isoform X1 [K07983]
FCER1A (105538791): high affinity immunoglobulin epsilon receptor subunit alpha isoform X1 [K08089]
MS4A2 (105535313): high affinity immunoglobulin epsilon receptor subunit beta isoform X1 [K08090]
105533563: uncharacterized protein LOC105533563 [K10785]
105546604: uncharacterized protein LOC105546604 [K10785]
105546662: uncharacterized protein LOC105546662 [K10785]
105546668: uncharacterized protein LOC105546668 [K10785]
PRG2 (105552879): bone marrow proteoglycan [K10786]
105536740: eosinophil cationic protein [K10787; EC 3.1.27.-]
RNASE3 (105536741): eosinophil cationic protein [K10787; EC 3.1.27.-]
EPX (105539093): eosinophil peroxidase [K10788; EC 1.11.1.7]
CCL11 (105530863): C-C motif chemokine 11 [K16597]

Name of this pathway: Asthma - Mandrillus leucophaeus (drill)
KEGG pathway mleu05310
Class: Human Diseases > Immune disease

Asthma is a complex syndrome with many clinical phenotypes in both adults and children. Its major characteristics include a variable degree of airflow obstruction, bronchial hyperresponsiveness, and airway inflammation. Inhaled allergens encounter antigen presenting cells (APC) that line the airway. Upon recognition of the antigen and activation by APC, naive T cells differentiate into TH2 cells. Activated TH2 stimulate the formation of IgE by B cells. IgE molecules bind to IgE receptors located on mast cells. The crosslinking of mast-cell-bound IgE by allergens leads to the release of biologically active mediators (histamine, leukotrienes) by means of degranulation and, so, to the immediate symptoms of allergy. Mast cells also release chemotactic factors that contribute to the recruitment of inflammatory cells, particularly eosinophils, whose proliferation and differentiation from bone marrow progenitors is promoted by IL-5. The activation of eosinophils leads to release of toxic granules and oxygen free radicals that lead to tissue damage and promote the development of chronic inflammation.
